AGORA2 Bacteroides uniformis ERR1203944: Terpenoid backbone biosynthesis
Organism: Bacteroides uniformis ERR1203944
13 reactions and 10 genes.

reaction | equation | compartment | EC | gene rule | PMID
1-deoxy-D-xylulose 5-phosphate synthase | Glyceraldehyde 3-phosphate + H+ + Pyruvate => CO2 + 1-deoxy-D-xylulose 5-phosphate | cytosol | 4.1.3.37 | ERR1203944.contigs.RAST.CDS.2777 or ERR1203944.contigs.RAST.CDS.546 | -
1-deoxy-D-xylulose reductoisomerase, reversible | 1-deoxy-D-xylulose 5-phosphate + H+ + NADPH <=> 2-C-methyl-D-erythritol 4-phosphate + NADP+ | cytosol | 1.1.1.267 | ERR1203944.contigs.RAST.CDS.3581 | -
2-C-methyl-D-erythritol 4-phosphate cytidylyltransferase | 2-C-methyl-D-erythritol 4-phosphate + CTP + H+ => 4-(cytidine 5-diphospho)-2-C-methyl-D-erythritol + Diphosphate | cytosol | 2.7.7.60 | ERR1203944.contigs.RAST.CDS.2554 or ERR1203944.contigs.RAST.CDS.3336 or ERR1203944.contigs.RAST.CDS.1758 | -
4-(cytidine 5-diphospho)-2-C-methyl-D-erythritol kinase | 4-(cytidine 5-diphospho)-2-C-methyl-D-erythritol + ATP => 2-phospho-4-(cytidine 5-diphospho)-2-C-methyl-D-erythritol + ADP + H+ | cytosol | 2.7.1.148 | ERR1203944.contigs.RAST.CDS.2500 | -
2-C-methyl-D-erythritol 2,4-cyclodiphosphate synthase | 2-phospho-4-(cytidine 5-diphospho)-2-C-methyl-D-erythritol => 2-C-methyl-D-erythritol 2,4-cyclodiphosphate + CMP | cytosol | 4.6.1.12 | ERR1203944.contigs.RAST.CDS.3286 | -
2C-methyl-D-erythritol 2,4 cyclodiphosphate dehydratase | 2-C-methyl-D-erythritol 2,4-cyclodiphosphate + NADH => 1-hydroxy-2-methyl-2-(E)-butenyl 4-diphosphate + H2O + NAD+ | cytosol | 1.17.7.1 | ERR1203944.contigs.RAST.CDS.1190 | -
1-hydroxy-2-methyl-2-(E)-butenyl 4-diphosphate reductase (dmpp) | 1-hydroxy-2-methyl-2-(E)-butenyl 4-diphosphate + H+ + NADH => Dimethylallyl diphosphate + H2O + NAD+ | cytosol | 1.17.1.2 | ERR1203944.contigs.RAST.CDS.3510 | -
4-hydroxy-3-methylbut-2-enyl diphosphate reductase (NADP), reversible | 1-hydroxy-2-methyl-2-(E)-butenyl 4-diphosphate + H+ + NADPH <=> Dimethylallyl diphosphate + H2O + NADP+ | cytosol | 1.17.1.2 | ERR1203944.contigs.RAST.CDS.3510 | -
1-hydroxy-2-methyl-2-(E)-butenyl 4-diphosphate reductase (ipdp) | 1-hydroxy-2-methyl-2-(E)-butenyl 4-diphosphate + H+ + NADH => H2O + Isopentenyl diphosphate + NAD+ | cytosol | 1.17.1.2 | ERR1203944.contigs.RAST.CDS.3510 | -
all-trans-Heptaprenyltransferase | all-trans-Heptaprenyl diphosphate + Isopentenyl diphosphate => all-trans-Octaprenyl diphosphate + Diphosphate | cytosol | 2.5.1.90 | - | -
trans-hexaprenyltranstransferase | all-trans-Hexaprenyl diphosphate + Isopentenyl diphosphate => all-trans-Heptaprenyl diphosphate + Diphosphate | cytosol | 2.5.1.30 | - | -
Hexaprenyl-pyrophosphate-synthase | Farnesyl diphosphate + 3 Isopentenyl diphosphate => all-trans-Hexaprenyl diphosphate + 3 Diphosphate | cytosol | 2.5.1.83 | - | -
isopentenyl-diphosphateNAD(P)+ oxidoreductase | 1-hydroxy-2-methyl-2-(E)-butenyl 4-diphosphate + H+ + NADPH => H2O + Isopentenyl diphosphate + NADP+ | cytosol | 1.17.1.2 | ERR1203944.contigs.RAST.CDS.3510 | -